L-threonine biosynthesis in Kaistia soli DSM 19436

Class: Amino-acid biosynthesis. Proteins placed by automatic annotation (unreviewed entries).

Sub-pathway: L-threonine from L-aspartate
Step 1 of 5: aspartate kinase (EC 2.7.2.4). Genes: SAMN02745157_4883 (A0A1M5N0I0)
  L-aspartate + ATP = 4-phospho-L-aspartate + ADP [RHEA:23776]
Step 2 of 5: aspartate-semialdehyde dehydrogenase (EC 1.2.1.11). Genes: asd (SAMN02745157_2230, A0A1M5C611)
  L-aspartate 4-semialdehyde + phosphate + NADP(+) = 4-phospho-L-aspartate + NADPH + H(+) [RHEA:24284]
Step 4 of 5: homoserine kinase (EC 2.7.1.39). Genes: thrB (SAMN02745157_0801, A0A1M4VV15)
  L-homoserine + ATP = O-phospho-L-homoserine + ADP + H(+) [RHEA:13985]
Step 5 of 5: threonine synthase (EC 4.2.3.1). Genes: SAMN02745157_0796 (A0A1M4VTZ9)
  O-phospho-L-homoserine + H2O = L-threonine + phosphate [RHEA:10840]

Not placed at a step:
Other members. Genes: SAMN02745157_3127 (A0A1M5FPU5)
